Receptor: A0A3L6FEA1
Organism: Zea mays

Ligands in cell-cell communication lists:
1. A0A3L6DDA8: listed by PlantPhoneDB; from orthologs
2. LOC103640151: listed by PlantPhoneDB; from orthologs